Pathway: Ribosome biogenesis in eukaryotes - Carassius gibelio (silver crucian carp) (part 25 of 25)
KEGG pathway cgib03008
Organism: Carassius gibelio (silver crucian carp) (Eukaryotes > Animals > Fishes > Cypriniformes)
Derived from the reference map by orthology, which does not show that the pathway is active here.

## Genes
  128017877: 5S ribosomal RNA [K01981]
  128017878: 5S ribosomal RNA [K01981]
  128017879: 5S ribosomal RNA [K01981]
  128017880: 5S ribosomal RNA [K01981]
  128017881: 5S ribosomal RNA [K01981]
  128017882: 5S ribosomal RNA [K01981]
  128017883: 5S ribosomal RNA [K01981]
  128017884: 5S ribosomal RNA [K01981]
  128017885: 5S ribosomal RNA [K01981]
  128017886: 5S ribosomal RNA [K01981]
  128017887: 5S ribosomal RNA [K01981]
  128017888: 5S ribosomal RNA [K01981]
  128017889: 5S ribosomal RNA [K01981]
  128017890: 5S ribosomal RNA [K01981]
  128017891: 5S ribosomal RNA [K01981]
  128017892: 5S ribosomal RNA [K01981]
  128017893: 5S ribosomal RNA [K01981]
  128017894: 5S ribosomal RNA [K01981]
  128017895: 5S ribosomal RNA [K01981]
  128017896: 5S ribosomal RNA [K01981]
  128017897: 5S ribosomal RNA [K01981]
  128017898: 5S ribosomal RNA [K01981]
  128017900: 5S ribosomal RNA [K01981]
  128017901: 5S ribosomal RNA [K01981]
  128017902: 5S ribosomal RNA [K01981]
  128017903: 5S ribosomal RNA [K01981]
  128017904: 5S ribosomal RNA [K01981]
  128017905: 5S ribosomal RNA [K01981]
  128017906: 5S ribosomal RNA [K01981]
  128017907: 5S ribosomal RNA [K01981]
  128017908: 5S ribosomal RNA [K01981]
  128017909: 5S ribosomal RNA [K01981]
  128017910: 5S ribosomal RNA [K01981]
  128017911: 5S ribosomal RNA [K01981]
  128017912: 5S ribosomal RNA [K01981]
  128017913: 5S ribosomal RNA [K01981]
  128017914: 5S ribosomal RNA [K01981]
  128017916: 5S ribosomal RNA [K01981]
  128017917: 5S ribosomal RNA [K01981]
  128017918: 5S ribosomal RNA [K01981]
  128017919: 5S ribosomal RNA [K01981]
  128017920: 5S ribosomal RNA [K01981]
  128017921: 5S ribosomal RNA [K01981]
  128017923: 5S ribosomal RNA [K01981]
  128017924: 5S ribosomal RNA [K01981]
  128017925: 5S ribosomal RNA [K01981]
  128017926: 5S ribosomal RNA [K01981]
  128017927: 5S ribosomal RNA [K01981]
  128017928: 5S ribosomal RNA [K01981]
  128017934: 5S ribosomal RNA [K01981]
  128017938: 5S ribosomal RNA [K01981]
  128017939: 5S ribosomal RNA [K01981]
  128017940: 5S ribosomal RNA [K01981]
  128017942: 5S ribosomal RNA [K01981]
  128017948: 5S ribosomal RNA [K01981]
  128017959: 5S ribosomal RNA [K01981]
  128017969: 5S ribosomal RNA [K01981]
  128017970: 5S ribosomal RNA [K01981]
  128017971: 5S ribosomal RNA [K01981]
  128017972: 5S ribosomal RNA [K01981]
  128017973: 5S ribosomal RNA [K01981]
  128017974: 5S ribosomal RNA [K01981]
  128017975: 5S ribosomal RNA [K01981]
  128017976: 5S ribosomal RNA [K01981]
  128017977: 5S ribosomal RNA [K01981]
  128017978: 5S ribosomal RNA [K01981]
  128017979: 5S ribosomal RNA [K01981]
  128017980: 5S ribosomal RNA [K01981]
  128017981: 5S ribosomal RNA [K01981]
  128017982: 5S ribosomal RNA [K01981]
  128017983: 5S ribosomal RNA [K01981]
  128017984: 5S ribosomal RNA [K01981]
  128017985: 5S ribosomal RNA [K01981]
  128017986: 5S ribosomal RNA [K01981]
  128017987: 5S ribosomal RNA [K01981]
  128017988: 5S ribosomal RNA [K01981]
  128017989: 5S ribosomal RNA [K01981]
  128017990: 5S ribosomal RNA [K01981]
  128017991: 5S ribosomal RNA [K01981]
  128017992: 5S ribosomal RNA [K01981]
  128017993: 5S ribosomal RNA [K01981]
  128017994: 5S ribosomal RNA [K01981]
  128017995: 5S ribosomal RNA [K01981]
  128017996: 5S ribosomal RNA [K01981]
  128017997: 5S ribosomal RNA [K01981]
  128017998: 5S ribosomal RNA [K01981]
  128017999: 5S ribosomal RNA [K01981]
  128018000: 5S ribosomal RNA [K01981]
  128018001: 5S ribosomal RNA [K01981]
  128018002: 5S ribosomal RNA [K01981]
  128018003: 5S ribosomal RNA [K01981]
  128020359: 5S ribosomal RNA [K01981]
  128021708: 5S ribosomal RNA [K01981]
  128021709: 5S ribosomal RNA [K01981]
  128021710: 5S ribosomal RNA [K01981]
  128021711: 5S ribosomal RNA [K01981]
  128021712: 5S ribosomal RNA [K01981]
  128021713: 5S ribosomal RNA [K01981]
  128021714: 5S ribosomal RNA [K01981]
  128021715: 5S ribosomal RNA [K01981]
  128021716: 5S ribosomal RNA [K01981]
  128021717: 5S ribosomal RNA [K01981]
  128021718: 5S ribosomal RNA [K01981]
  128021719: 5S ribosomal RNA [K01981]
  128021720: 5S ribosomal RNA [K01981]
  128021721: 5S ribosomal RNA [K01981]
  128021723: 5S ribosomal RNA [K01981]
  128021724: 5S ribosomal RNA [K01981]
  128021725: 5S ribosomal RNA [K01981]
  128021726: 5S ribosomal RNA [K01981]
  128021727: 5S ribosomal RNA [K01981]
  128021728: 5S ribosomal RNA [K01981]
  128021729: 5S ribosomal RNA [K01981]
  128021730: 5S ribosomal RNA [K01981]
  128021731: 5S ribosomal RNA [K01981]
  128021732: 5S ribosomal RNA [K01981]
  128021734: 5S ribosomal RNA [K01981]
  128021735: 5S ribosomal RNA [K01981]
  128021736: 5S ribosomal RNA [K01981]
  128021737: 5S ribosomal RNA [K01981]
  128021738: 5S ribosomal RNA [K01981]
  128021739: 5S ribosomal RNA [K01981]
  128021740: 5S ribosomal RNA [K01981]
  128021741: 5S ribosomal RNA [K01981]
  128021742: 5S ribosomal RNA [K01981]
  128021743: 5S ribosomal RNA [K01981]
  128021745: 5S ribosomal RNA [K01981]
  128021746: 5S ribosomal RNA [K01981]
  128021747: 5S ribosomal RNA [K01981]
  128021748: 5S ribosomal RNA [K01981]
  128021749: 5S ribosomal RNA [K01981]
  128021750: 5S ribosomal RNA [K01981]
  128021751: 5S ribosomal RNA [K01981]
  128021752: 5S ribosomal RNA [K01981]
  128021753: 5S ribosomal RNA [K01981]
  128021754: 5S ribosomal RNA [K01981]
  128021755: 5S ribosomal RNA [K01981]
  128021756: 5S ribosomal RNA [K01981]
  128021757: 5S ribosomal RNA [K01981]
  128021758: 5S ribosomal RNA [K01981]
  128021759: 5S ribosomal RNA [K01981]
  128021760: 5S ribosomal RNA [K01981]
  128021761: 5S ribosomal RNA [K01981]
  128021762: 5S ribosomal RNA [K01981]
  128021763: 5S ribosomal RNA [K01981]
  128021764: 5S ribosomal RNA [K01981]
  128021765: 5S ribosomal RNA [K01981]
  128021766: 5S ribosomal RNA [K01981]
  128021767: 5S ribosomal RNA [K01981]
  128021768: 5S ribosomal RNA [K01981]
  128021769: 5S ribosomal RNA [K01981]
  128021770: 5S ribosomal RNA [K01981]
  128021771: 5S ribosomal RNA [K01981]
  128021772: 5S ribosomal RNA [K01981]
  128021773: 5S ribosomal RNA [K01981]
  128021774: 5S ribosomal RNA [K01981]
  128021776: 5S ribosomal RNA [K01981]
  128021777: 5S ribosomal RNA [K01981]
  128021778: 5S ribosomal RNA [K01981]
  128021779: 5S ribosomal RNA [K01981]
  128021780: 5S ribosomal RNA [K01981]
  128021781: 5S ribosomal RNA [K01981]
  128021782: 5S ribosomal RNA [K01981]
  128021783: 5S ribosomal RNA [K01981]
  128021784: 5S ribosomal RNA [K01981]
  128021785: 5S ribosomal RNA [K01981]
  128021786: 5S ribosomal RNA [K01981]
  128021787: 5S ribosomal RNA [K01981]
  128021788: 5S ribosomal RNA [K01981]
  128021789: 5S ribosomal RNA [K01981]
  128021790: 5S ribosomal RNA [K01981]
  128021791: 5S ribosomal RNA [K01981]
  128021792: 5S ribosomal RNA [K01981]
  128021793: 5S ribosomal RNA [K01981]
  128021794: 5S ribosomal RNA [K01981]
  128021795: 5S ribosomal RNA [K01981]
  128021796: 5S ribosomal RNA [K01981]
  128021797: 5S ribosomal RNA [K01981]
  128021798: 5S ribosomal RNA [K01981]
  128021799: 5S ribosomal RNA [K01981]
  128021800: 5S ribosomal RNA [K01981]
  128021801: 5S ribosomal RNA [K01981]
  128021802: 5S ribosomal RNA [K01981]
  128021803: 5S ribosomal RNA [K01981]
  128021804: 5S ribosomal RNA [K01981]
  128021805: 5S ribosomal RNA [K01981]
  128021806: 5S ribosomal RNA [K01981]
  128021807: 5S ribosomal RNA [K01981]
  128021808: 5S ribosomal RNA [K01981]
  128021817: 5S ribosomal RNA [K01981]
  128021824: 5S ribosomal RNA [K01981]
  128021830: 5S ribosomal RNA [K01981]
  128021836: 5S ribosomal RNA [K01981]
  128021837: 5S ribosomal RNA [K01981]
  128021838: 5S ribosomal RNA [K01981]
  128021839: 5S ribosomal RNA [K01981]
  128021840: 5S ribosomal RNA [K01981]
  128021841: 5S ribosomal RNA [K01981]
  128021842: 5S ribosomal RNA [K01981]
  128021844: 5S ribosomal RNA [K01981]
  128021845: 5S ribosomal RNA [K01981]
  128021846: 5S ribosomal RNA [K01981]
  128021847: 5S ribosomal RNA [K01981]
  128021848: 5S ribosomal RNA [K01981]
  128021849: 5S ribosomal RNA [K01981]
  128021850: 5S ribosomal RNA [K01981]
  128021851: 5S ribosomal RNA [K01981]
  128021852: 5S ribosomal RNA [K01981]
  128021853: 5S ribosomal RNA [K01981]
  128021860: 5S ribosomal RNA [K01981]
  128021862: 5S ribosomal RNA [K01981]
  128021863: 5S ribosomal RNA [K01981]
  128021864: 5S ribosomal RNA [K01981]
  128021866: 5S ribosomal RNA [K01981]
  128021867: 5S ribosomal RNA [K01981]
  128021868: 5S ribosomal RNA [K01981]
  128021869: 5S ribosomal RNA [K01981]
  128021870: 5S ribosomal RNA [K01981]
  128021871: 5S ribosomal RNA [K01981]
  128021872: 5S ribosomal RNA [K01981]
  128021873: 5S ribosomal RNA [K01981]
  128021874: 5S ribosomal RNA [K01981]
  128021875: 5S ribosomal RNA [K01981]
  128021877: 5S ribosomal RNA [K01981]
  128021878: 5S ribosomal RNA [K01981]
  128021879: 5S ribosomal RNA [K01981]
  128021880: 5S ribosomal RNA [K01981]
  128021881: 5S ribosomal RNA [K01981]
  128021882: 5S ribosomal RNA [K01981]
  128026803: 5S ribosomal RNA [K01981]
  128026805: 5S ribosomal RNA [K01981]
  128026806: 5S ribosomal RNA [K01981]
  128026807: 5S ribosomal RNA [K01981]
  128026808: 5S ribosomal RNA [K01981]
  128026809: 5S ribosomal RNA [K01981]
  128026810: 5S ribosomal RNA [K01981]
  128026811: 5S ribosomal RNA [K01981]
  128026812: 5S ribosomal RNA [K01981]
  128026813: 5S ribosomal RNA [K01981]
  128026814: 5S ribosomal RNA [K01981]
  128026815: 5S ribosomal RNA [K01981]
  128026816: 5S ribosomal RNA [K01981]
  128026817: 5S ribosomal RNA [K01981]
  128026818: 5S ribosomal RNA [K01981]
  128026819: 5S ribosomal RNA [K01981]
  128026820: 5S ribosomal RNA [K01981]
  128026822: 5S ribosomal RNA [K01981]
  128026823: 5S ribosomal RNA [K01981]
  128026824: 5S ribosomal RNA [K01981]
  128027808: 5S ribosomal RNA [K01981]
  128029550: 5S ribosomal RNA [K01981]
  128029551: 5S ribosomal RNA [K01981]
  128029552: 5S ribosomal RNA [K01981]
  128029553: 5S ribosomal RNA [K01981]
  128029554: 5S ribosomal RNA [K01981]
  128029555: 5S ribosomal RNA [K01981]
  128029556: 5S ribosomal RNA [K01981]
  128029557: 5S ribosomal RNA [K01981]
  128029558: 5S ribosomal RNA [K01981]
  128029559: 5S ribosomal RNA [K01981]
  128029560: 5S ribosomal RNA [K01981]
  128029561: 5S ribosomal RNA [K01981]
  128029562: 5S ribosomal RNA [K01981]
  128029563: 5S ribosomal RNA [K01981]
  128029564: 5S ribosomal RNA [K01981]
  128029565: 5S ribosomal RNA [K01981]
  128029566: 5S ribosomal RNA [K01981]
  128029567: 5S ribosomal RNA [K01981]
  128029568: 5S ribosomal RNA [K01981]
  128029569: 5S ribosomal RNA [K01981]
  128029570: 5S ribosomal RNA [K01981]
  128029571: 5S ribosomal RNA [K01981]
  128029572: 5S ribosomal RNA [K01981]
  128029573: 5S ribosomal RNA [K01981]
  128029574: 5S ribosomal RNA [K01981]
  128029575: 5S ribosomal RNA [K01981]
  128029576: 5S ribosomal RNA [K01981]
  128029577: 5S ribosomal RNA [K01981]
  128029578: 5S ribosomal RNA [K01981]
  128029579: 5S ribosomal RNA [K01981]
  128029580: 5S ribosomal RNA [K01981]
  128029581: 5S ribosomal RNA [K01981]
  128029583: 5S ribosomal RNA [K01981]
  128029584: 5S ribosomal RNA [K01981]
  128029585: 5S ribosomal RNA [K01981]
  128029586: 5S ribosomal RNA [K01981]
  128029587: 5S ribosomal RNA [K01981]
  128029588: 5S ribosomal RNA [K01981]
  128029589: 5S ribosomal RNA [K01981]
  128029590: 5S ribosomal RNA [K01981]
  128029591: 5S ribosomal RNA [K01981]
  128029592: 5S ribosomal RNA [K01981]
  128029593: 5S ribosomal RNA [K01981]
  128029594: 5S ribosomal RNA [K01981]
  128029595: 5S ribosomal RNA [K01981]
  128029596: 5S ribosomal RNA [K01981]
  128029597: 5S ribosomal RNA [K01981]
  128029599: 5S ribosomal RNA [K01981]
  128029600: 5S ribosomal RNA [K01981]
  128029601: 5S ribosomal RNA [K01981]
  128029604: 5S ribosomal RNA [K01981]
  128029615: 5S ribosomal RNA [K01981]
  128029621: 5S ribosomal RNA [K01981]
  128029628: 5S ribosomal RNA [K01981]
  128029639: 5S ribosomal RNA [K01981]
  128029651: 5S ribosomal RNA [K01981]
  128029662: 5S ribosomal RNA [K01981]
  128029673: 5S ribosomal RNA [K01981]
  128029685: 5S ribosomal RNA [K01981]
  128029697: 5S ribosomal RNA [K01981]
  128029709: 5S ribosomal RNA [K01981]
  128029720: 5S ribosomal RNA [K01981]
  128029732: 5S ribosomal RNA [K01981]
  128029738: 5S ribosomal RNA [K01981]
  128029745: 5S ribosomal RNA [K01981]
  128029757: 5S ribosomal RNA [K01981]
  128029768: 5S ribosomal RNA [K01981]
  128029780: 5S ribosomal RNA [K01981]
  128029792: 5S ribosomal RNA [K01981]
  128029803: 5S ribosomal RNA [K01981]
  128029815: 5S ribosomal RNA [K01981]
  128029827: 5S ribosomal RNA [K01981]
  128029839: 5S ribosomal RNA [K01981]
  128029850: 5S ribosomal RNA [K01981]
  128029857: 5S ribosomal RNA [K01981]
  128029863: 5S ribosomal RNA [K01981]
  128029875: 5S ribosomal RNA [K01981]
  128029886: 5S ribosomal RNA [K01981]
  128029897: 5S ribosomal RNA [K01981]
  128029908: 5S ribosomal RNA [K01981]
  128029917: 5S ribosomal RNA [K01981]
  128029918: 5S ribosomal RNA [K01981]
  128029919: 5S ribosomal RNA [K01981]
  128029920: 5S ribosomal RNA [K01981]
  128029921: 5S ribosomal RNA [K01981]
  128029922: 5S ribosomal RNA [K01981]
  128029923: 5S ribosomal RNA [K01981]
  128029924: 5S ribosomal RNA [K01981]
  128029925: 5S ribosomal RNA [K01981]
  128029926: 5S ribosomal RNA [K01981]
  128029927: 5S ribosomal RNA [K01981]
  127933643: 28S ribosomal RNA [K01982]
  127933644: 28S ribosomal RNA [K01982]
  127933645: 28S ribosomal RNA [K01982]
  127940312: 28S ribosomal RNA [K01982]
  127951729: 28S ribosomal RNA [K01982]
  127958936: 28S ribosomal RNA [K01982]
  127962773: 28S ribosomal RNA [K01982]
  127976865: 28S ribosomal RNA [K01982]
  128013694: 28S ribosomal RNA [K01982]
  128021331: 28S ribosomal RNA [K01982]
  128029916: 28S ribosomal RNA [K01982]
  127933628: 5.8S ribosomal RNA [K01986]
  127933629: 5.8S ribosomal RNA [K01986]
  127933630: 5.8S ribosomal RNA [K01986]
  127940079: 5.8S ribosomal RNA [K01986]
  127943743: 5.8S ribosomal RNA [K01986]
  127951709: 5.8S ribosomal RNA [K01986]
  127958920: 5.8S ribosomal RNA [K01986]
  127962775: 5.8S ribosomal RNA [K01986]
  127962776: 5.8S ribosomal RNA [K01986]
  127976853: 5.8S ribosomal RNA [K01986]
  128013691: 5.8S ribosomal RNA [K01986]
  128021253: 5.8S ribosomal RNA [K01986]
  128029602: 5.8S ribosomal RNA [K01986]
  127974963: casein kinase II subunit alpha-like [K03097; EC 2.7.11.1]
  csnk2a2b (128013877): casein kinase II subunit alpha' [K03097; EC 2.7.11.1]
  127935519: casein kinase II subunit beta [K03115]
  127979543: casein kinase II subunit beta [K03115]
  pop5 (127963236): ribonuclease P/MRP protein subunit POP5 [K03537; EC 3.1.26.5]
  drosha (128024906): ribonuclease 3 isoform X1 [K03685; EC 3.1.26.3]
  riok1 (128028015): RIO kinase 1 [K07178; EC 2.7.11.1]
  127958433: RIO kinase 2 [K07179; EC 2.7.11.1]
  nmd3 (127972898): 60S ribosomal export protein NMD3 [K07562]
  127971798: GTP-binding nuclear protein Ran [K07936]
  128027785: GTP-binding nuclear protein Ran [K07936]
  rcl1 (127957650): RNA 3'-terminal phosphate cyclase-like protein [K11108]
  gar1 (127971451): H/ACA ribonucleoprotein complex subunit 1 [K11128]
  127986200: H/ACA ribonucleoprotein complex subunit 2-like protein [K11129]
  127934219: RNA-binding protein NOB1 [K11883]
  127950876: 5'-3' exoribonuclease 1-like isoform X1 [K12618; EC 3.1.13.-]
  128026964: 5'-3' exoribonuclease 1-like isoform X1 [K12618; EC 3.1.13.-]
  127944673: U4/U6 small nuclear ribonucleoprotein SNU13 [K12845]
  127953172: U4/U6 small nuclear ribonucleoprotein SNU13 [K12845]
  127968769: U4/U6 small nuclear ribonucleoprotein SNU13 [K12845]
  snu13b (128024967): U4/U6 small nuclear ribonucleoprotein SNU13 [K12845]
  rexo2 (127965942): small fragment nuclease [K13288; EC 3.1.-.-]
  nxt2 (127971399): NTF2-related export protein 1/2 [K14285]
  127933250: exportin-1-like [K14290]
  xpo1a (127949291): exportin-1 [K14290]
  xpo1b (127976236): exportin-1 [K14290]
  128020104: exportin-1-like isoform X1 [K14290]
  127939095: small nucleolar RNA U3 [K14483]
  127939098: small nucleolar RNA U3 [K14483]
  127939101: small nucleolar RNA U3 [K14483]
  127939104: small nucleolar RNA U3 [K14483]
  127939106: small nucleolar RNA U3 [K14483]
  127939108: small nucleolar RNA U3 [K14483]
  127939109: small nucleolar RNA U3 [K14483]
  127939112: small nucleolar RNA U3 [K14483]
  127939113: small nucleolar RNA U3 [K14483]
  127939114: small nucleolar RNA U3 [K14483]
  127939115: small nucleolar RNA U3 [K14483]
  127939116: small nucleolar RNA U3 [K14483]
  127939118: small nucleolar RNA U3 [K14483]
  127939120: small nucleolar RNA U3 [K14483]
  127939122: small nucleolar RNA U3 [K14483]
  127939123: small nucleolar RNA U3 [K14483]
  127939124: small nucleolar RNA U3 [K14483]
  127949744: small nucleolar RNA U3 [K14483]
  127949745: small nucleolar RNA U3 [K14483]
  127953958: small nucleolar RNA U3 [K14483]
  127962799: small nucleolar RNA U3 [K14483]
  127962800: small nucleolar RNA U3 [K14483]
  127962801: small nucleolar RNA U3 [K14483]
  128017950: small nucleolar RNA U3 [K14483]
  128021268: small nucleolar RNA U3 [K14483]
  127934523: ribonuclease P protein subunit p25-like protein [K14525; EC 3.1.26.5]
  127975252: ribonuclease P protein subunit p25-like protein [K14525; EC 3.1.26.5]
  rpp40 (128028258): ribonucleases P/MRP protein subunit RPP40 [K14530; EC 3.1.26.5]
  128017361: elongation factor-like GTPase 1 [K14536; EC 3.6.5.-]
  gnl2 (127974810): nuclear GTP-binding protein [K14537]
  gnl3 (127968227): guanine nucleotide-binding protein-like 3 [K14538]
  lsg1 (127968542): large subunit GTPase 1 [K14539; EC 3.6.1.-]
  nol6 (127958398): U3 small nucleolar RNA-associated protein 22 [K14544]
  rrp7a (127956399): ribosomal RNA-processing protein 7 [K14545]
  wdr43 (127976374): WD repeat-containing protein 43 [K14546]
  utp4 (127977900): U3 small nucleolar RNA-associated protein 4 [K14548]
  127933855: U3 small nucleolar RNA-associated protein 15 homolog [K14549]
  heatr1 (128024937): U3 small nucleolar RNA-associated protein 10 [K14550]
  wdr75 (128020161): NET1-associated nuclear protein 1 (U3 small nucleolar RNA-associated protein 17) [K14552]
  utp18 (127934889): U3 small nucleolar RNA-associated protein 18 [K14553]
  127958452: WD repeat-containing protein 36-like [K14554]
  127993848: WD repeat-containing protein 36-like [K14554]
  128015490: U3 small nucleolar RNA-associated protein 6 [K14557]
  pwp2h (128015350): periodic tryptophan protein 2 [K14558]
  mphosph10 (127962311): U3 small nucleolar ribonucleoprotein protein MPP10 [K14559]
  128016963: U3 small nucleolar ribonucleoprotein protein MPP10-like [K14559]
  imp3 (128025374): U3 small nucleolar ribonucleoprotein protein IMP3 [K14560]
  imp4 (127957063): U3 small nucleolar ribonucleoprotein protein IMP4 [K14561]
  128030423: rRNA 2'-O-methyltransferase fibrillarin-like [K14563; EC 2.1.1.-]
  nop56 (127985793): nucleolar protein 56 [K14564]
  fcf1 (127975859): U3 small nucleolar RNA-associated protein 24 [K14566]
  si:dkey-251i10.3 (127991171): U3 small nucleolar RNA-associated protein 14 [K14567]
  nvl (128026535): ribosome biogenesis ATPase [K14571]
  mdn1 (127983379): midasin [K14572]
  sbds (127973115): ribosome maturation protein SDO1 [K14574]
  afg2a (128027399): ribosome biogenesis protein SPATA5 [K14575]
  ak6 (127958540): adenylate kinase [K18532; EC 2.7.4.3]
  128010458: adenylate kinase [K18532; EC 2.7.4.3]
